Complex: Predicted complex BCAT2-EEF2KMT-GALC
Organism: Homo sapiens
Complex Portal accession: CPX-17283

Components:
- BCAT2 (Branched-chain-amino-acid aminotransferase, mitochondrial, UniProt O15382)
- GALC (Galactocerebrosidase, UniProt P54803)
- EEF2KMT (Protein-lysine N-methyltransferase EEF2KMT, UniProt Q96G04)

hu.MAP: huMAP3_09263.1
Evidence: machine learning method evidence used in automatic assertion (ECO:0008004)